Polypeptide chain elongation in Cephaloticoccus capnophilus

Class: Protein biosynthesis. Proteins placed by automatic annotation (unreviewed entries).

Other members. Genes: efp (AXK12_02465, A0A139SR48)
